L-valine biosynthesis in Marinobacter pelagius

Class: Amino-acid biosynthesis. Proteins placed by automatic annotation (unreviewed entries).

Sub-pathway: L-valine from pyruvate
Step 1 of 4: acetolactate synthase (EC 2.2.1.6). Genes: SAMN04487961_2723 (A0A1I4XT35), SAMN04487961_3148 (A0A1I4Z5T4), SAMN04487961_3149 (A0A1I4Z6C6)
  2 pyruvate + H(+) = (2S)-2-acetolactate + CO2 [RHEA:25249]
Step 2 of 4: ketol-acid reductoisomerase (NADP(+)) (EC 1.1.1.86); ketol-acid reductoisomerase [NAD(P)(+)] (EC 1.1.1.383). Genes: ilvC (SAMN04487961_3150, A0A1I4Z5X7)
  (2R)-2,3-dihydroxy-3-methylbutanoate + NADP(+) = (2S)-2-acetolactate + NADPH + H(+) [RHEA:22068]
  (2R,3R)-2,3-dihydroxy-3-methylpentanoate + NADP(+) = (S)-2-ethyl-2-hydroxy-3-oxobutanoate + NADPH + H(+) [RHEA:13493]
Step 3 of 4: dihydroxy-acid dehydratase (EC 4.2.1.9). Genes: ilvD (SAMN04487961_2914, A0A1I4YE20)
  (2R)-2,3-dihydroxy-3-methylbutanoate = 3-methyl-2-oxobutanoate + H2O [RHEA:24809]
  (2R,3R)-2,3-dihydroxy-3-methylpentanoate = (S)-3-methyl-2-oxopentanoate + H2O [RHEA:27694]
Step 3 of 4: dihydroxy-acid dehydratase (EC 4.2.1.9). Genes: ilvD (SAMN04487961_2259, A0A1I4WQD6)
  (2R,3R)-2,3-dihydroxy-3-methylpentanoate = (S)-3-methyl-2-oxopentanoate + H2O [RHEA:27694]
  (2R)-2,3-dihydroxy-3-methylbutanoate = 3-methyl-2-oxobutanoate + H2O [RHEA:24809]
Step 4 of 4: branched-chain-amino-acid transaminase (EC 2.6.1.42). Genes: ilvE (SAMN04487961_3054, A0A1I4YXM8)
  L-isoleucine + 2-oxoglutarate = (S)-3-methyl-2-oxopentanoate + L-glutamate [RHEA:24801]
  L-valine + 2-oxoglutarate = 3-methyl-2-oxobutanoate + L-glutamate [RHEA:24813]
  L-leucine + 2-oxoglutarate = 4-methyl-2-oxopentanoate + L-glutamate [RHEA:18321]
